Pathway: Steroid degradation - Achromobacter denitrificans
KEGG pathway adt00984
Organism: Achromobacter denitrificans (Prokaryotes > Bacteria > Betaproteobacteria > Achromobacter)
Projected from a reference pathway through KEGG orthologs, so not all of it need apply to this organism.
Class: Metabolism > Xenobiotics biodegradation and metabolism

[Reactions]
* 3-Hydroxy-9,10-secoandrosta-1,3,5(10)-triene-9,17-dione => 3,4-Dihydroxy-9,10-secoandrosta-1,3,5(10)-triene-9,17-dione. 3-Hydroxy-9,10-secoandrosta-1,3,5(10)-triene-9,17-dione + Reduced FMN + Oxygen <=> 3,4-Dihydroxy-9,10-secoandrosta-1,3,5(10)-triene-9,17-dione + FMN + H2O (R09819, EC 1.14.14.12). Catalysed by 3-hydroxy-9,10-secoandrosta-1,3,5(10)-triene-9,17-dione monooxygenase reductase component: APT56_01510.
* 3-[(3aS,4S,5R,7aS)-5-Hydroxy-7a-methyl-1-oxooctahydro-1H-inden-4-yl]-3-oxopropanoyl-CoA => Acetyl-CoA + (3aS,4S,5R,7aS)-5-Hydroxy-7a-methyl-1-oxooctahydro-1H-indene-4-carboxyl-CoA. 3-[(3aS,4S,5R,7aS)-5-Hydroxy-7a-methyl-1-oxooctahydro-1H-inden-4-yl]-3-oxopropanoyl-CoA + CoA <=> (3aS,4S,5R,7aS)-5-Hydroxy-7a-methyl-1-oxooctahydro-1H-indene-4-carboxyl-CoA + Acetyl-CoA (R13479, EC 2.3.1.16). Catalysed by acetyl-CoA acyltransferase: APT56_16320, APT56_17610, APT56_20030, APT56_26300.
* 9-Carboxy-6-methyl-3,7-dioxononanoyl-CoA => Acetyl-CoA + 7-Carboxy-4-methyl-5-oxoheptanoyl-CoA. 9-Carboxy-6-methyl-3,7-dioxononanoyl-CoA + CoA <=> 7-Carboxy-4-methyl-5-oxoheptanoyl-CoA + Acetyl-CoA (R13483, EC 2.3.1.16). Catalysed by acetyl-CoA acyltransferase: APT56_16320, APT56_17610, APT56_20030, APT56_26300.
* 3,24-Dioxocholest-4-en-26-oyl-CoA => Propanoyl-CoA + 3-Oxochol-4-en-24-oyl-CoA. 3,24-Dioxocholest-4-en-26-oyl-CoA + CoA <=> 3-Oxochol-4-en-24-oyl-CoA + Propanoyl-CoA (R13467, EC 2.3.1.16). Catalysed by acetyl-CoA acyltransferase: APT56_16320, APT56_17610, APT56_20030, APT56_26300.
* 3,22-Dioxochol-4-en-24-oyl-CoA => Acetyl-CoA + 3-Oxopregnene-20-carboxyl-CoA. 3,22-Dioxochol-4-en-24-oyl-CoA + CoA <=> 3-Oxopregnene-20-carboxyl-CoA + Acetyl-CoA (R13471, EC 2.3.1.16). Catalysed by acetyl-CoA acyltransferase: APT56_16320, APT56_17610, APT56_20030, APT56_26300.
